Glycerophospholipid metabolism in Hydrocarboniphaga daqingensis

Class: Membrane lipid metabolism. Proteins placed by automatic annotation (unreviewed entries).

Member: glycerol-3-phosphate dehydrogenase [NAD(P)(+)] (EC 1.1.1.94); glycerol-3-phosphate dehydrogenase (NAD(+)) (EC 1.1.1.8). Genes: gpsA (SAMN04488068_0819, A0A1M5LD35)
  sn-glycerol 3-phosphate + NAD(+) = dihydroxyacetone phosphate + NADH + H(+) [RHEA:11092]
  sn-glycerol 3-phosphate + NADP(+) = dihydroxyacetone phosphate + NADPH + H(+) [RHEA:11096]
